Taurine Metabolism (SMP0381987)

Organism: Haemophilus haemolyticus M19501
Category: Metabolite Pathway / Metabolic
Propagated by homology from SMP0000797

Description
Taurine enters into the cytoplasm through a taurine ATP-binding cassette (ABC) transporters. Once inside, the enzyme taurine dioxygenase encourages the interaction between taurine, oxoglutaric acid and oxygen resulting in the release of succinic acid, sulfite, aminoacetaldehyde, and carbon dioxide.

Proteins
ABC transporter permease; Spermidine/putrescine import ATP-binding protein PotA

Genes in the diagram
epmA, GG9_1381, GG9_1172, potA

Compounds and other labels in the diagram
Adenosine diphosphate; Adenosine triphosphate; Aminoacetaldehyde; Carbon dioxide; Elongation; Hydrogen Ion; Oxoglutaric acid; Oxygen; Phosphate; Protein; Succinic acid; Sulfite; Taurine; Water